L-histidine biosynthesis in Caenibius tardaugens NBRC 16725

Class: Amino-acid biosynthesis. Proteins placed by automatic annotation (unreviewed entries).

Sub-pathway: L-histidine from 5-phospho-alpha-D-ribose 1-diphosphate
Step 1 of 9: ATP phosphoribosyltransferase (EC 2.4.2.17). Genes: hisG (NT2_02_02570, U2YIK7)
  1-(5-phospho-beta-D-ribosyl)-ATP + diphosphate = 5-phospho-alpha-D-ribose 1-diphosphate + ATP [RHEA:18473]
Step 2 of 9: phosphoribosyl-ATP diphosphatase (EC 3.6.1.31). Genes: hisE (NT2_10_01040, U2ZZ38)
  1-(5-phospho-beta-D-ribosyl)-ATP + H2O = 1-(5-phospho-beta-D-ribosyl)-5'-AMP + diphosphate + H(+) [RHEA:22828]
Step 3 of 9: phosphoribosyl-AMP cyclohydrolase (EC 3.5.4.19); phosphoribosyl-ATP diphosphatase (EC 3.6.1.31). Genes: hisI (NT2_06_00430, U2ZW48)
  1-(5-phospho-beta-D-ribosyl)-5'-AMP + H2O = 1-(5-phospho-beta-D-ribosyl)-5-[(5-phospho-beta-D-ribosylamino)methylideneamino]imidazole-4-carboxamide [RHEA:20049]
  1-(5-phospho-beta-D-ribosyl)-ATP + H2O = 1-(5-phospho-beta-D-ribosyl)-5'-AMP + diphosphate + H(+) [RHEA:22828]
Step 4 of 9: 1-(5-phosphoribosyl)-5-[(5-phosphoribosylamino)methylideneamino]imidazole-4-carboxamide isomerase (EC 5.3.1.16). Genes: hisA (NT2_10_01020, U2YPR0)
  1-(5-phospho-beta-D-ribosyl)-5-[(5-phospho-beta-D-ribosylamino)methylideneamino]imidazole-4-carboxamide = 5-[(5-phospho-1-deoxy-D-ribulos-1-ylimino)methylamino]-1-(5-phospho-beta-D-ribosyl)imidazole-4-carboxamide [RHEA:15469]
Step 5 of 9: imidazole glycerol-phosphate synthase (EC 4.3.2.10). Genes: hisF (NT2_10_01030, U3A7C4)
  5-[(5-phospho-1-deoxy-D-ribulos-1-ylimino)methylamino]-1-(5-phospho-beta-D-ribosyl)imidazole-4-carboxamide + L-glutamine = D-erythro-1-(imidazol-4-yl)glycerol 3-phosphate + 5-amino-1-(5-phospho-beta-D-ribosyl)imidazole-4-carboxamide + L-glutamate + H(+) [RHEA:24793]
Step 5 of 9: imidazole glycerol-phosphate synthase (EC 4.3.2.10); glutaminase (EC 3.5.1.2). Genes: hisH (NT2_10_01010, U2YB29)
  5-[(5-phospho-1-deoxy-D-ribulos-1-ylimino)methylamino]-1-(5-phospho-beta-D-ribosyl)imidazole-4-carboxamide + L-glutamine = D-erythro-1-(imidazol-4-yl)glycerol 3-phosphate + 5-amino-1-(5-phospho-beta-D-ribosyl)imidazole-4-carboxamide + L-glutamate + H(+) [RHEA:24793]
  L-glutamine + H2O = L-glutamate + NH4(+) [RHEA:15889]
Step 6 of 9: imidazoleglycerol-phosphate dehydratase (EC 4.2.1.19). Genes: hisB (NT2_10_01000, U2YP27)
  D-erythro-1-(imidazol-4-yl)glycerol 3-phosphate = 3-(imidazol-4-yl)-2-oxopropyl phosphate + H2O [RHEA:11040]
Step 7 of 9: histidinol-phosphate transaminase (EC 2.6.1.9). Genes: hisC (NT2_12_00850, U2YBI3)
  L-histidinol phosphate + 2-oxoglutarate = 3-(imidazol-4-yl)-2-oxopropyl phosphate + L-glutamate [RHEA:23744]
Step 9 of 9: histidinol dehydrogenase (EC 1.1.1.23). Genes: hisD (NT2_02_02580, U2Y4X7)
  L-histidinol + 2 NAD(+) + H2O = L-histidine + 2 NADH + 3 H(+) [RHEA:20641]
